16bestgem Pythium ultimum: NAD salvage pathway V (PNC V cycle)
Organism: Globisporangium ultimum
4 reactions and 7 genes.

1. Nicotinate D-ribonucleotide:pyrophosphate phosphoribosyltransferase
   nicotinate + 5-phospho-α-D-ribose 1-diphosphate + ATP + H2O => β-nicotinate D-ribonucleotide + diphosphate + ADP + phosphate  (cytosol)
   Genes: PYU1_T006073

2. ATP:nicotinamide-nucleotide adenylyltransferase
   β-nicotinate D-ribonucleotide + ATP + H+ => nicotinate adenine dinucleotide + diphosphate  (cytosol)
   Genes: (PYU1_T013556) or (PYU1_T001915) or (PYU1_T012704)

3. Deamido-NAD+:L-glutamine amido-ligase (AMP-forming)
   ATP + nicotinate adenine dinucleotide + L-glutamine + H2O => H+ + L-glutamate + AMP + diphosphate + NAD+  (cytosol)
   Genes: PYU1_T005244 and PYU1_T012707

4. RXN-15025
   a [histone]-N6-acetyl-L-lysine + NAD+ + H2O => a [histone]-L-lysine + 2''-O-acetyl-ADP-ribose + nicotinamide  (cytosol)
   Genes: PYU1_T008942